Target: DHDDS
Organism: Homo sapiens
Evidence: text mining, prediction, high-throughput screens or automatic expansion of pathway diagrams; not curated as such by hand
Identifier: Q86SQ9
Protein name: Dehydrodolichyl diphosphate synthase complex subunit DHDDS

Text-mined or predicted regulation:
1. ATF3 (Cyclic AMP-dependent transcription factor ATF-3) induces transcription of DHDDS [ENCODE-proximal, ExTRI; PMID 21927023]
2. E2F4 (Transcription factor E2F4) regulates transcription of DHDDS [PAZAR, DoRothEA confidence D; PMID 21247883]
3. FOS (Protein c-Fos) induces transcription of DHDDS [ExTRI, PAZAR, DoRothEA confidence D; PMID 1417736]
4. JUN (Transcription factor Jun) induces transcription of DHDDS [ExTRI; PMID 1417736]
5. Transcription factors without a cited paper, each regulates transcription of DHDDS: CTCF, EGR1, ETS1, ZNF263 [PAZAR, DoRothEA confidence D]; E2F6, MAX, USF1, USF2 [ENCODE-proximal]; MITF [HOCOMOCO, PAZAR, DoRothEA confidence C]